One subsystem of AGORA2 Actinomyces viscosus C505, a genome-scale metabolic model of Actinomyces viscosus C505, version 2.01: 3 reactions and 4 genes.

reaction | equation | compartment | EC | gene rule | PMID
Superoxide Dismutase | 2 proton + 2 superoxide -> Hydrogen peroxide + O2 | cytosol | 1.15.1.1 | g.2332.peg.34 | -
hydrogen peroxide reductase (thioredoxin) | Hydrogen peroxide + Reduced thioredoxin -> 2 Water + Oxidized thioredoxin | cytosol | 1.11.1.7 | g.2332.peg.174 or g.2332.peg.2536 | -
Hydrogen-Peroxide:Hydrogen-Peroxide Oxidoreductase Ec:1.11.1.6 | 2 Hydrogen peroxide -> 2 Water + O2 | cytosol | 1.11.1.6 | g.2332.peg.963 or g.2332.peg.963 | -

Subsystem: ROS detoxification